A KEGG organism pathway
Organism: Xylophilus sp. GOD-11R (Prokaryotes > Bacteria > Betaproteobacteria > Xylophilus)
Genes are placed on KEGG's reference pathway by orthology. The organism may not use every step.

## Interactions and regulation (reference wiring, genes placed by orthology)
- R9X41_04875 [fhaB]/R9X41_11370 [fhaB]/R9X41_19435 [fhaB] is linked to Glycolipid (relation type not given).

## Genes
- R9X41_12000: fimbria/pilus outer membrane usher protein [K07347]
- R9X41_22590: fimbria/pilus outer membrane usher protein [K07347]
- R9X41_20400: HlyD family type I secretion periplasmic adaptor subunit [K11003]
- R9X41_20405: type I secretion system permease/ATPase [K11004]
- R9X41_20395: TolC family outer membrane protein [K12340]
- R9X41_04875: hypothetical protein [K15125]
- R9X41_11370: hemagglutinin repeat-containing protein [K15125]
- R9X41_19435: hemagglutinin repeat-containing protein [K15125]

Name of this pathway: Pertussis - Xylophilus sp. GOD-11R
KEGG pathway xyg05133
Class: Human Diseases > Infectious disease: bacterial
